KDO(2)-lipid A biosynthesis in Vreelandella andesensis

Class: Glycolipid biosynthesis. Proteins placed by automatic annotation (unreviewed entries).

Sub-pathway: KDO(2)-lipid A from CMP-3-deoxy-D-manno-octulosonate and lipid IV(A)
Step 3 of 4: Kdo2-lipid IVA acyltransferase (EC 2.3.1.241). Genes: lpxL (ELY33_16730, A0A3S0YQB9)
  an alpha-Kdo-(2->4)-alpha-Kdo-(2->6)-lipid IVA + a fatty acyl-[ACP] = an alpha-Kdo-(2->4)-alpha-Kdo-(2->6)-(acyl)-lipid IVA + holo-[ACP] [RHEA:69396]

Not placed at a step:
Other members. Genes: acpP (ELY33_05710, A0A433KRZ9)
